# Solute transport (part 2 of 2)

Organism: Chenopodium quinoa
Source: MapMan bin assignment (PLAZA 5.0)

Solute transport > carrier-mediated transport, continued:
LOC110687599, LOC110687621, LOC110687635, LOC110687651, LOC110687837, LOC110687855, LOC110687857, LOC110687891, LOC110687928, LOC110687949, LOC110687979, LOC110687995, LOC110688074, LOC110688115, LOC110688131, LOC110688238, LOC110688267, LOC110688291, LOC110688329, LOC110688332, LOC110688370, LOC110688382, LOC110688580, LOC110688621, LOC110688737,
LOC110688750, LOC110688783, LOC110688797, LOC110688812, LOC110689112, LOC110689151, LOC110689229, LOC110689280, LOC110689301, LOC110689357, LOC110689388, LOC110689391, LOC110689401, LOC110689437, LOC110689438, LOC110689439, LOC110689440, LOC110689561, LOC110689691, LOC110689775, LOC110689840, LOC110690128, LOC110690349, LOC110690368, LOC110690664,
LOC110690743, LOC110690753, LOC110691181, LOC110691220, LOC110691229, LOC110691251, LOC110691324, LOC110691442, LOC110692151, LOC110692273, LOC110692598, LOC110692666, LOC110692678, LOC110692777, LOC110692818, LOC110692838, LOC110692868, LOC110692871, LOC110692878, LOC110693157, LOC110693158, LOC110693259, LOC110693519, LOC110693611, LOC110693613,
LOC110693644, LOC110693671, LOC110693821, LOC110693845, LOC110694042, LOC110694055, LOC110694057, LOC110694075, LOC110694106, LOC110694107, LOC110694126, LOC110694128, LOC110694139, LOC110694141, LOC110694212, LOC110694248, LOC110694464, LOC110694472, LOC110694521, LOC110694634, LOC110694648, LOC110694748, LOC110694750, LOC110694751, LOC110694752,
LOC110694754, LOC110694972, LOC110695586, LOC110696423, LOC110696497, LOC110696592, LOC110696655, LOC110696656, LOC110696972, LOC110697788, LOC110697810, LOC110697836, LOC110697869, LOC110697890, LOC110698031, LOC110698034, LOC110698108, LOC110698109, LOC110698180, LOC110698576, LOC110698611, LOC110698626, LOC110698627, LOC110698628, LOC110698704,
LOC110698713, LOC110698751, LOC110698768, LOC110698794, LOC110698796, LOC110698797, LOC110698799, LOC110698809, LOC110698857, LOC110699019, LOC110699033, LOC110699102, LOC110699105, LOC110699180, LOC110699183, LOC110699214, LOC110699216, LOC110699233, LOC110699256, LOC110699330, LOC110699344, LOC110699366, LOC110699367, LOC110699377, LOC110699436,
LOC110699605, LOC110699624, LOC110699625, LOC110699626, LOC110699958, LOC110700036, LOC110700303, LOC110700382, LOC110700384, LOC110700396, LOC110700444, LOC110700511, LOC110700512, LOC110700527, LOC110700528, LOC110700531, LOC110700694, LOC110700868, LOC110700983, LOC110701020, LOC110701104, LOC110701112, LOC110701168, LOC110701209, LOC110701296,
LOC110701301, LOC110701343, LOC110701581, LOC110701849, LOC110701887, LOC110702071, LOC110702103, LOC110702423, LOC110702504, LOC110702513, LOC110702564, LOC110702575, LOC110702676, LOC110702681, LOC110702822, LOC110702835, LOC110702859, LOC110702862, LOC110702966, LOC110703033, LOC110703134, LOC110703217, LOC110703218, LOC110703301, LOC110703335,
LOC110703355, LOC110703365, LOC110703385, LOC110703386, LOC110703396, LOC110703470, LOC110703473, LOC110704062, LOC110704174, LOC110704470, LOC110704480, LOC110704483, LOC110704602, LOC110704624, LOC110704625, LOC110704753, LOC110704791, LOC110704932, LOC110704936, LOC110705045, LOC110705056, LOC110705141, LOC110705158, LOC110705251, LOC110705393,
LOC110705416, LOC110705427, LOC110705531, LOC110705594, LOC110705595, LOC110705619, LOC110705674, LOC110705748, LOC110705789, LOC110706001, LOC110706012, LOC110706014, LOC110706019, LOC110706251, LOC110706354, LOC110706356, LOC110706358, LOC110706477, LOC110706478, LOC110706563, LOC110706571, LOC110706653, LOC110706655, LOC110706704, LOC110706726,
LOC110706727, LOC110706871, LOC110706903, LOC110706937, LOC110707043, LOC110707165, LOC110707237, LOC110707329, LOC110707333, LOC110707497, LOC110707509, LOC110707540, LOC110707966, LOC110708068, LOC110708193, LOC110708381, LOC110708527, LOC110708537, LOC110709137, LOC110709140, LOC110709231, LOC110709263, LOC110709363, LOC110709614, LOC110709628,
LOC110709699, LOC110709724, LOC110709752, LOC110709952, LOC110709979, LOC110709982, LOC110710007, LOC110710106, LOC110710275, LOC110710328, LOC110710349, LOC110710358, LOC110710365, LOC110710368, LOC110710519, LOC110710533, LOC110710553, LOC110710642, LOC110711105, LOC110711383, LOC110711389, LOC110711400, LOC110711422, LOC110711541, LOC110711554,
LOC110711565, LOC110711641, LOC110711645, LOC110711724, LOC110711747, LOC110711938, LOC110711942, LOC110712158, LOC110712201, LOC110712286, LOC110712350, LOC110712351, LOC110712362, LOC110712406, LOC110712580, LOC110712879, LOC110712936, LOC110712975, LOC110713112, LOC110713328, LOC110713546, LOC110713555, LOC110713668, LOC110713676, LOC110713727,
LOC110713794, LOC110713859, LOC110713882, LOC110713934, LOC110713936, LOC110713999, LOC110714019, LOC110714030, LOC110714095, LOC110714215, LOC110714244, LOC110714261, LOC110714281, LOC110714285, LOC110714312, LOC110714403, LOC110714469, LOC110714512, LOC110714514, LOC110714601, LOC110714659, LOC110714860, LOC110714878, LOC110715032, LOC110715048,
LOC110715350, LOC110715826, LOC110716437, LOC110716579, LOC110716650, LOC110716706, LOC110716739, LOC110716822, LOC110716854, LOC110716940, LOC110716963, LOC110716982, LOC110717097, LOC110717408, LOC110717445, LOC110717448, LOC110717559, LOC110717561, LOC110717565, LOC110717631, LOC110717647, LOC110717792, LOC110717864, LOC110717937, LOC110718098,
LOC110718112, LOC110718135, LOC110718146, LOC110718147, LOC110718177, LOC110718244, LOC110718304, LOC110718372, LOC110718396, LOC110718686, LOC110719053, LOC110719355, LOC110719793, LOC110719806, LOC110719826, LOC110719959, LOC110720240, LOC110720308, LOC110720313, LOC110720352, LOC110720382, LOC110720420, LOC110720517, LOC110721006, LOC110721305,
LOC110721448, LOC110721522, LOC110721883, LOC110721929, LOC110721930, LOC110722198, LOC110722238, LOC110722406, LOC110722626, LOC110722627, LOC110722628, LOC110722629, LOC110722660, LOC110722665, LOC110722677, LOC110722735, LOC110722756, LOC110722763, LOC110722764, LOC110722917, LOC110722918, LOC110722975, LOC110723261, LOC110723309, LOC110723319,
LOC110723713, LOC110723719, LOC110723857, LOC110724400, LOC110724431, LOC110724680, LOC110724725, LOC110724734, LOC110725178, LOC110725184, LOC110725228, LOC110725240, LOC110725266, LOC110725331, LOC110725476, LOC110725481, LOC110725533, LOC110725573, LOC110725623, LOC110725651, LOC110725652, LOC110725786, LOC110725853, LOC110725860, LOC110726344,
LOC110726508, LOC110726513, LOC110726514, LOC110726524, LOC110726526, LOC110726528, LOC110726530, LOC110726606, LOC110726732, LOC110726760, LOC110726779, LOC110726820, LOC110727155, LOC110727160, LOC110727178, LOC110727221, LOC110727312, LOC110727325, LOC110727554, LOC110727803, LOC110727904, LOC110727956, LOC110728114, LOC110728139, LOC110728150,
LOC110728258, LOC110728664, LOC110728749, LOC110729103, LOC110729114, LOC110729202, LOC110729265, LOC110729613, LOC110730083, LOC110730188, LOC110730246, LOC110730285, LOC110730293, LOC110730386, LOC110730394, LOC110730491, LOC110730666, LOC110731176, LOC110731179, LOC110731255, LOC110731256, LOC110731267, LOC110731278, LOC110731299, LOC110731347,
LOC110731364, LOC110731546, LOC110731558, LOC110731629, LOC110731791, LOC110731792, LOC110731849, LOC110731864, LOC110731938, LOC110732052, LOC110732172, LOC110732264, LOC110732288, LOC110732296, LOC110732298, LOC110732402, LOC110732420, LOC110732514, LOC110732537, LOC110732585, LOC110732586, LOC110732641, LOC110732660, LOC110732672, LOC110732709,
LOC110732730, LOC110732757, LOC110732758, LOC110732943, LOC110732974, LOC110732978, LOC110732981, LOC110733127, LOC110733139, LOC110733269, LOC110733855, LOC110733879, LOC110733934, LOC110734023, LOC110734029, LOC110734128, LOC110734230, LOC110734364, LOC110734376, LOC110734449, LOC110734456, LOC110734457, LOC110734480, LOC110734506, LOC110734690,
LOC110735017, LOC110735028, LOC110735100, LOC110735403, LOC110736100, LOC110736102, LOC110736126, LOC110736128, LOC110736194, LOC110736199, LOC110736261, LOC110736280, LOC110736304, LOC110736434, LOC110736487, LOC110736538, LOC110736627, LOC110736634, LOC110736678, LOC110736758, LOC110736832, LOC110736939, LOC110736940, LOC110736944, LOC110736949,
LOC110736984, LOC110737010, LOC110737071, LOC110737211, LOC110737212, LOC110737306, LOC110737667, LOC110737811, LOC110737813, LOC110737816, LOC110737843, LOC110737878, LOC110738001, LOC110738095, LOC110738096, LOC110738097, LOC110738125, LOC110738255, LOC110738491, LOC110738560, LOC110738675, LOC110738834, LOC110738854, LOC110738859, LOC110738867,
LOC110738868, LOC110739071, LOC110739203, LOC110739288, LOC110739292, LOC110739420, LOC110739648, LOC110739878, LOC110739879, LOC110739939, LOC110739963, LOC110739985, LOC110739995, LOC110740030, LOC110740031, LOC110740032, LOC110740051, LOC110740053, LOC110740103, LOC110740335

Solute transport > channels (293):
AUR62000438, AUR62005223, LOC110728571, LOC110688344, AUR62017969, LOC110715927, AUR62006988, LOC110719664, AUR62038055, LOC110699643, LOC110688163, LOC110728797, AUR62043527, LOC110683573, LOC110738209, AUR62037699, LOC110735492, LOC110684119, LOC110721649, AUR62017082, LOC110729920, AUR62013107, LOC110716794, LOC110722808, AUR62022163,
LOC110692873, AUR62010112, LOC110721843, LOC110692158, LOC110730223, LOC110731522, AUR62010175, LOC110710132, LOC110701403, AUR62030989, LOC110713986, LOC110738969, AUR62041221, LOC110730029, LOC110714618, LOC110722884, LOC110682077, AUR62016234, LOC110735503, LOC110683797, AUR62039893, LOC110714919, LOC110686454, LOC110723180, LOC110726672,
LOC110688824, LOC110706975, AUR62019355, AUR62014353, LOC110725333, LOC110681841, LOC110721075, AUR62012835, AUR62010001, LOC110688274, LOC110714036, AUR62020000, LOC110711518, LOC110709790, AUR62012222, AUR62019715, AUR62001550, LOC110722984, AUR62038181, AUR62015952, AUR62016037, AUR62017738, LOC110703383, AUR62037664, LOC110730388,
LOC110686217, AUR62034475, LOC110686113, AUR62001753, AUR62034556, LOC110714528, LOC110683301, LOC110690819, LOC110716336, AUR62025050, LOC110728881, AUR62036381, AUR62031560, LOC110712482, AUR62015496, AUR62015593, LOC110729549, LOC110735491, AUR62024868, AUR62003739, LOC110696787, AUR62023187, AUR62027562, LOC110738138, AUR62039778,
AUR62020294, LOC110714157, AUR62012436, LOC110732513, AUR62009093, AUR62019096, AUR62020064, AUR62042003, LOC110720328, AUR62035837, LOC110730084, LOC110729011, LOC110728500, AUR62004478, LOC110703516, AUR62012735, LOC110683289, AUR62028993, LOC110688161, AUR62035147, AUR62037215, LOC110703464, AUR62037711, LOC110720278, LOC110701210,
LOC110736726, AUR62039976, LOC110697673, LOC110732344, LOC110701516, AUR62034446, AUR62019280, LOC110728502, LOC110688901, AUR62032936, AUR62015146, AUR62030743, AUR62005851, AUR62035795, AUR62025047, LOC110699167, AUR62004789, LOC110731720, AUR62037700, AUR62020577, AUR62016569, LOC110724638, LOC110688482, LOC110690207, AUR62007390,
LOC110735486, AUR62020300, AUR62036406, LOC110692428, AUR62028847, AUR62021919, AUR62012749, AUR62031029, AUR62017971, LOC110739989, LOC110693343, LOC110699576, LOC110714891, LOC110693903, AUR62036779, AUR62025257, AUR62035778, LOC110706377, AUR62036616, LOC110732245, LOC110699249, AUR62035835, LOC110701980, LOC110731301, AUR62010036,
LOC110735471, LOC110700443, LOC110720255, AUR62042559, AUR62037356, LOC110709183, LOC110711416, AUR62035777, LOC110735470, LOC110695416, AUR62027639, AUR62010542, AUR62013024, LOC110735064, LOC110692833, LOC110730705, AUR62036777, AUR62024867, LOC110735060, AUR62009094, AUR62010527, LOC110705386, LOC110682078, AUR62010692, LOC110735474,
LOC110735469, LOC110731217, LOC110717842, LOC110713251, LOC110711864, LOC110720832, AUR62018021, AUR62014443, LOC110713367, LOC110731569, AUR62036439, LOC110729716, LOC110727782, AUR62005708, AUR62027328, AUR62036415, LOC110729122, LOC110731819, AUR62032250, AUR62023474, AUR62030861, LOC110686237, AUR62011693, AUR62018597, AUR62023620,
AUR62032344, AUR62033691, LOC110683572, LOC110731544, LOC110683297, AUR62034418, AUR62012989, AUR62026416, AUR62035254, LOC110702574, AUR62035834, AUR62020119, LOC110732175, LOC110682126, LOC110732496, AUR62042279, AUR62011066, LOC110705586, AUR62024552, LOC110683290, LOC110729448, AUR62018265, AUR62023189, LOC110740049, AUR62011934,
LOC110704522, LOC110704524, AUR62037977, LOC110712790, LOC110715935, LOC110721787, AUR62011233, AUR62029441, AUR62010647, LOC110727334, AUR62029229, AUR62029304, AUR62027581, AUR62013926, LOC110704523, LOC110704525, AUR62044518, LOC110706983, AUR62043526, LOC110702556, AUR62039727, AUR62036536, AUR62020578, AUR62011724, AUR62035953,
AUR62000635, AUR62030922, LOC110698793, LOC110689920, LOC110714059, AUR62004704, AUR62042717, LOC110702414, AUR62026838, AUR62018114, LOC110697994, AUR62016516, LOC110740293, LOC110701422, LOC110698124, LOC110732639, AUR62001371, LOC110692590

Solute transport > porins (22):
- AUR62017739
- AUR62024309
- AUR62024310
- AUR62028832
- AUR62030842
- AUR62035157
- AUR62038767
- AUR62038869
- LOC110682430 (mitochondrial outer membrane protein porin 2-like)
- LOC110686192 (outer envelope pore protein 24, chloroplastic-like)
- LOC110692243 (mitochondrial outer membrane protein porin 4-like)
- LOC110712032 (mitochondrial outer membrane protein porin of 36 kDa)
- LOC110712538 (outer envelope pore protein 21B, chloroplastic-like)
- LOC110716315 (UPF0548 protein At2g17695-like)
- LOC110717065 (mitochondrial outer membrane protein porin 2-like)
- LOC110717499 (outer envelope pore protein 37, chloroplastic-like)
- LOC110721100 (mitochondrial outer membrane protein porin 4-like)
- LOC110722722 (outer envelope pore protein 24B, chloroplastic-like)
- LOC110724437 (outer envelope pore protein 24, chloroplastic-like)
- LOC110727059 (mitochondrial outer membrane protein porin of 34 kDa-like)
- LOC110738658 (outer envelope pore protein 37, chloroplastic-like)
- LOC110739976 (mitochondrial outer membrane protein porin 2-like)

Identifier: 24
Child terms with annotated genes: Solute transport > primary active transport (304); Solute transport > carrier-mediated transport (1345); Solute transport > channels (293); Solute transport > porins (22)
